Ligases: forming carbon-sulfur bonds (EC 6.2) in the metabolic network rhea_ARCFU of Archaeoglobus fulgidus (strain ATCC 49558 / DSM 4304 / JCM 9628 / NBRC 100126 / VC-16)

- acetate--CoA ligase (ADP-forming): acetyl-CoA + ADP + phosphate <=> CoA + ATP + acetate [generic compartment 1]. Genes: acs or AF_RS09735. EC 6.2.1.13
- succinate--CoA ligase (ADP-forming): succinyl-CoA + ADP + phosphate <=> CoA + ATP + succinate [generic compartment 1]. Genes: sucC or sucC or sucD or sucD. EC 6.2.1.5
- succinate--CoA ligase (GDP-forming): GDP + succinyl-CoA + phosphate <=> GTP + CoA + succinate [generic compartment 1]. Genes: sucC or sucC or sucD or sucD. EC 6.2.1.4
